Pathway: Inositol phosphate metabolism - Sphingobium chlorophenolicum
KEGG pathway sch00562
Organism: Sphingobium chlorophenolicum (Prokaryotes > Bacteria > Alphaproteobacteria > Sphingobium)
The steps and any description are KEGG's general ones. This genome's genes are matched to them by orthology.
Class: Metabolism > Carbohydrate metabolism

[Reactions]
- 1D-myo-Inositol 3-phosphate => myo-Inositol. 1D-myo-Inositol 3-phosphate + H2O <=> myo-Inositol + Orthophosphate (R01187, EC 3.1.3.25). Catalysed by myo-inositol-1(or 4)-monophosphatase: Sphch_1187, Sphch_2081.
- Inositol 1-phosphate => myo-Inositol. Inositol 1-phosphate + H2O <=> myo-Inositol + Orthophosphate (R01185, EC 3.1.3.25). Catalysed by myo-inositol-1(or 4)-monophosphatase: Sphch_1187, Sphch_2081.
- 3-Oxopropanoate => Acetyl-CoA. 3-Oxopropanoate + CoA + NAD+ <=> Acetyl-CoA + CO2 + NADH + H+ (R00705, EC 1.2.1.18, 1.2.1.27). Catalysed by malonate-semialdehyde dehydrogenase (acetylating) / methylmalonate-semialdehyde dehydrogenase: Sphch_3374.
- 3-Oxopropanoate => Acetyl-CoA. 3-Oxopropanoate + CoA + NADP+ <=> Acetyl-CoA + CO2 + NADPH + H+ (R00706, EC 1.2.1.18). Catalysed by malonate-semialdehyde dehydrogenase (acetylating) / methylmalonate-semialdehyde dehydrogenase: Sphch_3374.
- Glycerone phosphate => D-Glyceraldehyde 3-phosphate. D-Glyceraldehyde 3-phosphate <=> Glycerone phosphate (R01015, EC 5.3.1.1). Catalysed by triosephosphate isomerase (TIM): Sphch_1261.
- myo-Inositol 4-phosphate => myo-Inositol. myo-Inositol 4-phosphate + H2O <=> myo-Inositol + Orthophosphate (R01186, EC 3.1.3.25). Catalysed by myo-inositol-1(or 4)-monophosphatase: Sphch_1187, Sphch_2081.
